Sphingopyxis sp. USTB-05

Carbohydrate-active enzymes of this genome, by CAZy family (locus or protein name [GenBank protein]).
Taxonomy ID: 2830667
Lineage: cellular organisms; Bacteria; Pseudomonadati; Pseudomonadota; Alphaproteobacteria; Sphingomonadales; Sphingopyxidaceae; Sphingopyxis; unclassified Sphingopyxis
Glycoside Hydrolases (GH) in 43 proteins; GlycosylTransferases (GT) in 36 proteins; Polysaccharide Lyases (PL) in 7 proteins; Carbohydrate Esterases (CE) in 2 proteins; Carbohydrate-Binding Modules (CBM) in 3 proteins

GH1
  KEC45_12540 [USI75603.1]
GH2
  KEC45_02215 (fragment) [USI77735.1]
  KEC45_02220 (fragment) [USI77736.1]
GH3
  KEC45_04705 [USI78209.1]
  KEC45_05830 [USI78422.1]
  KEC45_19555 [USI76906.1]
  KEC45_13720 [USI75824.1]
  KEC45_08195 (NagZ) [USI78857.1]
  KEC45_12560 (BglX) [USI75607.1]
GH5+CBM6
  KEC45_11845 [USI75472.1]
GH13
  KEC45_15195 [USI76105.1]
  KEC45_15190 [USI79412.1]
GH20
  KEC45_12635 [USI75621.1]
GH23
  KEC45_12465 [USI75588.1]
  KEC45_10670 [USI79320.1]
  KEC45_19605 [USI76915.1]
  KEC45_08955 [USI79001.1]
GH25
  KEC45_06255 [USI78500.1]
GH31
  KEC45_02385 [USI77765.1]
GH36
  KEC45_00060 [USI77349.1]
  KEC45_17730 [USI76571.1]
GH37
  KEC45_03450 (TreF) [USI77972.1]
GH42
  KEC45_17795 [USI76584.1]
GH43
  KEC45_02230 [USI77737.1]
GH43+CBM91
  KEC45_19870 [USI76966.1]
GH63
  KEC45_00025 [USI77342.1]
GH78
  KEC45_13750 [USI75830.1]
GH92
  KEC45_02245 [USI77738.1]
  KEC45_02255 [USI77740.1]
  KEC45_02210 [USI77734.1]
  KEC45_02235 [USI79498.1]
GH97
  KEC45_15185 [USI76104.1]
  KEC45_04655 [USI78200.1]
GH102
  KEC45_20690 [USI77119.1]
GH103
  KEC45_08535 [USI79370.1]
GH105
  KEC45_19550 [USI76905.1]
GH108
  KEC45_12390 [USI75575.1]
GH125
  KEC45_02240 [USI79499.1]
GH130
  KEC45_11460 [USI75397.1]
  KEC45_11495 [USI75404.1]
GH144
  KEC45_12550 [USI75605.1]
GH146
  KEC45_18600 [USI76732.1]
GH171
  KEC45_06620 [USI79355.1]
GT2
  KEC45_06460 [USI78538.1]
  KEC45_14045 [USI75887.1]
  KEC45_06465 [USI78539.1]
  KEC45_06480 [USI78542.1]
  KEC45_21845 [USI77332.1]
  KEC45_07320 [USI78695.1]
  KEC45_14050 [USI75888.1]
GT4
  KEC45_06305 [USI78509.1]
  KEC45_00875 [USI77507.1]
  KEC45_13565 [USI75794.1]
  KEC45_06450 [USI78536.1]
  KEC45_07345 [USI78699.1]
  KEC45_07325 [USI78696.1]
  KEC45_14020 [USI75882.1]
  KEC45_16120 (fragment) [USI76278.1]
  KEC45_12340 [USI75566.1]
  KEC45_07335 [USI78697.1]
  KEC45_03890 [USI78056.1]
  KEC45_12980 [USI75686.1]
  KEC45_14005 [USI75879.1]
  KEC45_06395 [USI78525.1]
  KEC45_11500 [USI75405.1]
GT14
  KEC45_11260 [USI75359.1]
  KEC45_14855 [USI76041.1]
GT25
  KEC45_14055 [USI75889.1]
GT26
  KEC45_06425 [USI78531.1]
GT28
  KEC45_12785 (MurG) [USI75648.1]
GT51
  KEC45_16240 (PbpC) [USI76300.1]
  KEC45_18855 [USI79448.1]
  KEC45_12030 (MtgA) [USI75508.1]
  KEC45_21805 [USI77326.1]
  KEC45_05285 [USI78320.1]
GT119
  KEC45_06515 (RodA) [USI78548.1]
  KEC45_12790 [USI75649.1]
GT121
  KEC45_00865 [USI77505.1]
GTnc
  KEC45_15995 [USI76257.1]
PL1
  KEC45_19860 [USI76964.1]
PL6
  KEC45_02415 [USI77771.1]
PL17
  KEC45_02420 [USI77772.1]
PL29
  KEC45_19820 [USI76956.1]
PL38
  KEC45_19540 [USI76903.1]
  KEC45_19535 [USI76902.1]
PLnc
  KEC45_16945 [USI76433.1]
CE9
  KEC45_12650 (NagA) [USI75624.1]
CE12
  KEC45_02435 [USI77775.1]
CBM50+CBM50
  KEC45_04340 [USI78142.1]